ACO2: predicted functional interactions
Reactome functional interaction network. Organism: Homo sapiens.

- ACO2 has a predicted functional interaction (classifier score) with CS (0.99), FH (0.91), IDH2 (0.97), IDH3A (0.99), IDH3G (0.99), MDH2 (0.91), PDHA1 (0.92), SDHA (0.89), SDHB (0.93).